A KEGG organism pathway
Organism: Horticoccus luteus (Prokaryotes > Bacteria > Verrucomicrobiota > Horticoccus)
Projected from a reference pathway through KEGG orthologs, so not all of it need apply to this organism.

[Reactions]
* 1D-myo-Inositol 3-phosphate => myo-Inositol. 1D-myo-Inositol 3-phosphate + H2O <=> myo-Inositol + Orthophosphate (R01187, EC 3.1.3.25). Catalysed by myo-inositol-1(or 4)-monophosphatase: K0B96_08300.
* Inositol 1-phosphate => myo-Inositol. Inositol 1-phosphate + H2O <=> myo-Inositol + Orthophosphate (R01185, EC 3.1.3.25). Catalysed by myo-inositol-1(or 4)-monophosphatase: K0B96_08300.
* myo-Inositol <=> 2,4,6/3,5-Pentahydroxycyclohexanone. myo-Inositol + NAD+ <=> 2,4,6/3,5-Pentahydroxycyclohexanone + NADH + H+ (R01183, EC 1.1.1.18). Catalysed by myo-inositol 2-dehydrogenase / D-chiro-inositol 1-dehydrogenase: K0B96_06790.
* 5-Deoxy-D-glucuronate <=> 2-Deoxy-5-keto-D-gluconic acid (R08503, EC 5.3.1.30). Catalysed by 5-deoxy-glucuronate isomerase: K0B96_00640.
* 3-Oxopropanoate => Acetyl-CoA. 3-Oxopropanoate + CoA + NAD+ <=> Acetyl-CoA + CO2 + NADH + H+ (R00705, EC 1.2.1.18, 1.2.1.27). Catalysed by malonate-semialdehyde dehydrogenase (acetylating) / methylmalonate-semialdehyde dehydrogenase: K0B96_12535.
* 3-Oxopropanoate => Acetyl-CoA. 3-Oxopropanoate + CoA + NADP+ <=> Acetyl-CoA + CO2 + NADPH + H+ (R00706, EC 1.2.1.18). Catalysed by malonate-semialdehyde dehydrogenase (acetylating) / methylmalonate-semialdehyde dehydrogenase: K0B96_12535.
* Glycerone phosphate => D-Glyceraldehyde 3-phosphate. D-Glyceraldehyde 3-phosphate <=> Glycerone phosphate (R01015, EC 5.3.1.1). Catalysed by triosephosphate isomerase (TIM): tpiA (K0B96_04390).
* myo-Inositol 4-phosphate => myo-Inositol. myo-Inositol 4-phosphate + H2O <=> myo-Inositol + Orthophosphate (R01186, EC 3.1.3.25). Catalysed by myo-inositol-1(or 4)-monophosphatase: K0B96_08300.
* 1D-chiro-Inositol <=> 1-Keto-D-chiro-inositol. 1D-chiro-Inositol + NAD+ <=> 1-Keto-D-chiro-inositol + NADH + H+ (R09951, EC 1.1.1.369). Catalysed by myo-inositol 2-dehydrogenase / D-chiro-inositol 1-dehydrogenase: K0B96_06790.

Name of this pathway: Inositol phosphate metabolism - Horticoccus luteus
KEGG pathway ole00562
Class: Metabolism > Carbohydrate metabolism
